Organism: Homo sapiens

Components:
ARHGEF40 (Rho guanine nucleotide exchange factor 40, UniProt Q8TER5)
LPAR4 (Lysophosphatidic acid receptor 4, UniProt Q99677)

hu.MAP: huMAP3_05603.1
Evidence: machine learning method evidence used in automatic assertion (ECO:0008004)

Complex: Predicted complex ARHGEF40-LPAR4
Complex Portal accession: CPX-13123